MapMan bin: Nutrient uptake > nitrogen assimilation > nitrate uptake system > nitrate-CPK-NLP signalling network > nitrate response regulator kinase (CPK10/30)
Species: Spirodela polyrhiza
Database: MapMan bin assignment (PLAZA 5.0)
Identifier: 25.1.2.4.1
Parent bin: Nutrient uptake > nitrogen assimilation > nitrate uptake system > nitrate-CPK-NLP signalling network

Genes assigned to this bin (1):
- Spipo2G0059300
